Phytohormone action > auxin > transport > polar auxin transport
Brassica oleracea, MapMan bin assignment (PLAZA 5.0)

Identifier: 11.2.4.1
Parent bin: Phytohormone action > auxin > transport
Child terms with annotated genes: Phytohormone action > auxin > transport > polar auxin transport > auxin transporter (PIN) (17); Phytohormone action > auxin > transport > polar auxin transport > regulatory kinase (PINOID) (2); Phytohormone action > auxin > transport > polar auxin transport > regulatory protein (BIG) (1)

Phytohormone action > auxin > transport > polar auxin transport > auxin transporter (PIN) (17):
- BolC3t13957H
- BolC6t38511H
- BolC2t11032H
- BolC9t58895H
- BolC2t08888H
- BolC2t07589H
- BolC7t42597H
- BolC9t59046H
- BolC6t40148H
- BolC8t49810H
- BolC6t39562H
- BolC3t13401H
- BolC9t57724H
- BolC6t39806H
- BolC2t09165H
- BolC2t06680H
- BolC6t38707H

Phytohormone action > auxin > transport > polar auxin transport > regulatory kinase (PINOID) (2):
- BolC4t27862H
- BolC4t23001H

Phytohormone action > auxin > transport > polar auxin transport > regulatory protein (BIG) (1):
BolC5t35094H
